GMP biosynthesis in Caproiciproducens galactitolivorans

Class: Purine metabolism. Proteins placed by automatic annotation (unreviewed entries).

Sub-pathway: GMP from XMP (L-Gln route)
Step 1 of 1: GMP synthase (glutamine-hydrolyzing) (EC 6.3.5.2). Genes: guaA (CAGA_17650, A0A4Z0XX83)
  XMP + L-glutamine + ATP + H2O = GMP + L-glutamate + AMP + diphosphate + 2 H(+) [RHEA:11680]
